Platinum drug resistance - Panthera leo (lion)
KEGG pathway plez01524
Organism: Panthera leo (lion) (Eukaryotes > Animals > Mammals > Carnivora)
The steps and any description are KEGG's general ones. This genome's genes are matched to them by orthology.
Class: Human Diseases > Drug resistance: antineoplastic

Interactions and regulation (reference wiring, genes placed by orthology):
* Key: -> activation, -| inhibition, => induced expression, =| repressed expression, --- binding, -+- dissociation, ..> indirect effect, -/- lost interaction, ... state change.
* 122204933 [CDKN2A] -| MDM2
* MDM2 -| TP53
* TP53 => FAS; BAX; BAK1; PMAIP1; BBC3 (missing interaction)
* FASLG -> FAS
* FAS -> FADD
* FADD -> CASP8
* CASP8 -> CASP3; BID
* CASP8 -> ATM; TP53 (phosphorylation)
* ATM -> TP53 (phosphorylation)
* ERBB2 -> PIK3CA group (PIK3CA, PIK3CD, PIK3CB, PIK3R2, PIK3R1, 122226940 [PIK3R1_2_3])
* ERBB2 -> MAPK1/MAPK3 (indirect effect)
* PIK3CA group -> PDPK1
* PDPK1 -> AKT2/AKT3/AKT1
* AKT2/AKT3/AKT1 -> CDKN1A (phosphorylation)
* AKT2/AKT3/AKT1 -| BAD; CASP9 (phosphorylation)
* AKT2/AKT3/AKT1 -> BIRC2/122199437 [BIRC2_3] (indirect effect)
* BIRC2/122199437 [BIRC2_3] -| CASP3; CASP9
* CASP9 -> CASP3
* CDKN1A -| CASP3; MAP3K5
* BAD -| BCL2L1; BCL2
* BCL2 -| BAX; BAK1
* BCL2L1 -| BAX; BAK1
* MAPK1/MAPK3 -| BAD (phosphorylation)
* 122223645 [CYC]/122224333 [CYC] --- APAF1
* the complex of APAF1 + 122223645 [CYC]/122224333 [CYC] -> CASP9
* PMAIP1 -| BCL2L1; BCL2
* BBC3 -| BCL2L1; BCL2

Genes:
* PIK3CA (122198690): phosphatidylinositol-4,5-bisphosphate 3-kinase catalytic subunit alpha/beta/delta [K00922; EC 2.7.1.153]
* PIK3CD (122227659): phosphatidylinositol-4,5-bisphosphate 3-kinase catalytic subunit alpha/beta/delta [K00922; EC 2.7.1.153]
* PIK3CB (122229483): phosphatidylinositol-4,5-bisphosphate 3-kinase catalytic subunit alpha/beta/delta [K00922; EC 2.7.1.153]
* APAF1 (122224972): apoptotic protease-activating factor [K02084]
* BAD (122200085): Bcl-2-antagonist of cell death [K02158]
* BAX (122207795): apoptosis regulator BAX [K02159]
* BCL2 (122203672): apoptosis regulator Bcl-2 [K02161]
* CASP3 (122217378): caspase 3 [K02187; EC 3.4.22.56]
* REV3L (122220280): DNA polymerase zeta [K02350; EC 2.7.7.7]
* FADD (122200655): FAS-associated death domain protein [K02373]
* PIK3R2 (122214173): phosphoinositide-3-kinase regulatory subunit alpha/beta/delta [K02649]
* PIK3R1 (122220865): phosphoinositide-3-kinase regulatory subunit alpha/beta/delta [K02649]
* 122226940: phosphoinositide-3-kinase regulatory subunit alpha/beta/delta [K02649]
* TOP2B (122198445): DNA topoisomerase II [K03164; EC 5.6.2.2]
* TOP2A (122206704): DNA topoisomerase II [K03164; EC 5.6.2.2]
* POLH (122219953): DNA polymerase eta [K03509; EC 2.7.7.7]
* MAPK1 (122203763): mitogen-activated protein kinase 1/3 [K04371; EC 2.7.11.24]
* MAPK3 (122209715): mitogen-activated protein kinase 1/3 [K04371; EC 2.7.11.24]
* FASLG (122211888): tumor necrosis factor ligand superfamily member 6 [K04389]
* FAS (122201774): tumor necrosis factor receptor superfamily member 6 [K04390]
* CASP8 (122226484): caspase 8 [K04398; EC 3.4.22.61]
* CASP9 (122227112): caspase 9 [K04399; EC 3.4.22.62]
* MAP3K5 (122220413): mitogen-activated protein kinase kinase kinase 5 [K04426; EC 2.7.11.25]
* TP53 (122206426): tumor protein p53 [K04451]
* AKT2 (122209105): RAC serine/threonine-protein kinase [K04456; EC 2.7.11.1]
* AKT3 (122212478): RAC serine/threonine-protein kinase [K04456; EC 2.7.11.1]
* AKT1 (122223188): RAC serine/threonine-protein kinase [K04456; EC 2.7.11.1]
* BCL2L1 (122215688): Bcl-2-like 1 (apoptosis regulator Bcl-X) [K04570]
* BID (122224056): BH3 interacting domain death agonist [K04726]
* ATM (122200543): serine-protein kinase ATM [K04728; EC 2.7.11.1]
* ERBB2 (122206411): receptor tyrosine-protein kinase erbB-2 [K05083; EC 2.7.10.1]
* ABCC2 (122202770): ATP-binding cassette, subfamily C (CFTR/MRP), member 2 [K05666]
* PDPK1 (122209807): 3-phosphoinositide dependent protein kinase-1 [K06276; EC 2.7.11.1]
* 122204933: cyclin-dependent kinase inhibitor 2A [K06621]
* CDKN1A (122219837): cyclin-dependent kinase inhibitor 1A [K06625]
* MDM2 (122224813): E3 ubiquitin-protein ligase Mdm2 [K06643; EC 2.3.2.27]
* MLH1 (122229432): DNA mismatch repair protein MLH1 [K08734]
* MSH2 (122216031): DNA mismatch repair protein MSH2 [K08735]
* MSH3 (122222169): DNA mismatch repair protein MSH3 [K08736]
* MSH6 (122216032): DNA mismatch repair protein MSH6 [K08737]
* 122223645: cytochrome c-like [K08738]
* 122224333: cytochrome c-like [K08738]
* PMAIP1 (122203415): phorbol-12-myristate-13-acetate-induced protein 1 [K10131]
* BBC3 (122208667): Bcl-2-binding component 3 [K10132]
* BRCA1 (122207223): breast cancer type 1 susceptibility protein [K10605; EC 2.3.2.27]
* XPA (122205460): DNA-repair protein complementing XP-A cells [K10847]
* ERCC1 (122208343): DNA excision repair protein ERCC-1 [K10849]
* BAK1 (122219783): Bcl-2 homologous antagonist/killer [K14021]
* SLC31A1 (122204585): solute carrier family 31 (copper transporter), member 1 [K14686]
* 122199437: baculoviral IAP repeat-containing protein 2/3 [K16060]
* BIRC2 (122199523): baculoviral IAP repeat-containing protein 2/3 [K16060]
* ATP7B (122201952): P-type Cu+ transporter [K17686; EC 7.2.2.8]
* GSTP1 (122200858): glutathione S-transferase P [K23790; EC 2.5.1.18]
